Organism: Lolium perenne
Source: MapMan bin assignment (PLAZA 5.0)

Genes assigned to this bin (43):
V3.Lp_chr3_0G14624, V3.Lp_chr2_0G4274, V3.Lp_chr3_0G17228, V3.Lp_chr6_0G11524, V3.Lp_chr6_0G6988, V3.Lp_chr3_0G20390, V3.Lp_chr5_0G4072, V3.Lp_chr3_0G17260, V3.Lp_chr7_0.1G2394, V3.Lp_chr4_0G5158, V3.Lp_chr5_0G1850, V3.Lp_chr2_0G8738, V3.Lp_chr6_0G15802, V3.Lp_chr6_0G5074, V3.Lp_chr7_0.1G8088, V3.Lp_chr7_0.1G9804, V3.Lp_chr2_0G24848, V3.Lp_chr1_0G19080, V3.Lp_chr6_0G1732, V3.Lp_chr1_0G17652, V3.Lp_chr2_0G20894, V3.Lp_chr4_0G13786, V3.Lp_chr6_0G10090, V3.Lp_chr2_0G9412, V3.Lp_chr7_0.1G11532,
V3.Lp_chr3_0G7948, V3.Lp_chr6_0G10888, V3.Lp_chr4_0G9214, V3.Lp_chr7_0.1G7362, V3.Lp_chr5_0G18796, V3.Lp_chr6_0G7806, V3.Lp_chr1_0G18832, V3.Lp_chr4_0G5586, V3.Lp_chr6_0G3914, V3.Lp_chr5_0G17922, V3.Lp_chr4_0G25932, V3.Lp_chr5_0G13738, V3.Lp_chr7_0.1G1506, V3.Lp_chr7_0.1G11994, V3.Lp_chr3_0G21568, V3.Lp_chr4_0G26, V3.Lp_chr5_0G1314, V3.Lp_chr5_0G7340

MapMan bin: Protein modification > phosphorylation > TKL protein kinase superfamily > protein kinase (MAP3K-RAF)
Identifier: 18.4.1.30
Parent bin: Protein modification > phosphorylation > TKL protein kinase superfamily
